Pathway: Streptomycin biosynthesis - Leucobacter aridicollis
KEGG pathway lari00521
Organism: Leucobacter aridicollis (Prokaryotes > Bacteria > Actinomycetota > Leucobacter)
Projected from a reference pathway through KEGG orthologs, so not all of it need apply to this organism.
Class: Metabolism > Biosynthesis of other secondary metabolites

Streptomycin is an aminocyclitol-aminoglycoside antibiotic produced by Streptomyces griseus. Streptomycin consists of aminocyclitol (streptidine), 6-deoxyhexose (streptose), and N-methyl-L-glucosamine moieties, which are formed by independent biosynthetic pathways. All of the moieties are derived from D-glucose. The streptidine moiety is synthesized via myo-inositol, which is then oxidized at C-1 and transaminated to give scyllo-inosamine. After phosphorylation, the compound is transamidinated by arginine. The same procedure is repeated at the C-3 position. The streptose moiety is made from D-glucose via a dTDP-glucose pathway. The exact biosynthetic route for the N-methyl-L-glucosamine moiety is unknown, though the biosynthetic gene cluster have been proposed.

Reactions:
D-Glucose 1-phosphate <=> D-Glucose 6-phosphate (R08639, EC 5.4.2.2). Catalysed by phosphoglucomutase: KI794_00800.
D-Glucose 6-phosphate <=> 1D-myo-Inositol 3-phosphate (R07324, EC 5.5.1.4). Catalysed by myo-inositol-1-phosphate synthase: KI794_16140.
1D-myo-Inositol 3-phosphate => myo-Inositol. 1D-myo-Inositol 3-phosphate + H2O <=> myo-Inositol + Orthophosphate (R01187, EC 3.1.3.25). Catalysed by myo-inositol-1(or 4)-monophosphatase: KI794_11325.
D-Glucose => D-Glucose 6-phosphate. ATP + D-Glucose <=> ADP + D-Glucose 6-phosphate (R00299, EC 2.7.1.2). Catalysed by glucokinase: KI794_01655, KI794_15490.
